A KEGG organism pathway
Organism: Snodgrassella alvi (Prokaryotes > Bacteria > Betaproteobacteria > Snodgrassella)
The steps and any description are KEGG's general ones. This genome's genes are matched to them by orthology.
Only part of this genome's gene assignments is listed here.

[Reactions]
* Selenate => Adenylyl selenate. ATP + Selenate <=> Diphosphate + Adenylyl selenate (R04929, EC 2.7.7.4). Catalysed by sulfate adenylyltransferase subunit 1: SALWKB2_2221; sulfate adenylyltransferase subunit 2: SALWKB2_2223.
* Selenohomocysteine => L-Selenomethionine. Selenohomocysteine + 5-Methyltetrahydropteroyltri-L-glutamate <=> L-Selenomethionine + Tetrahydropteroyltri-L-glutamate (R09365, EC 2.1.1.14). Catalysed by 5-methyltetrahydropteroyltriglutamate--homocysteine methyltransferase: SALWKB2_2283.
* L-Selenomethionine => Selenomethionyl-tRNA(Met). ATP + L-Selenomethionine + tRNA(Met) <=> AMP + Diphosphate + Selenomethionyl-tRNA(Met) (R04773, EC 6.1.1.10). Catalysed by methionyl-tRNA synthetase: SALWKB2_1790.
* Selenite => Hydrogen selenide. Hydrogen selenide + 3 NADP+ + 3 H2O <=> Selenite + 3 NADPH + 5 H+ (R03596, EC 1.8.1.9). Catalysed by thioredoxin reductase (NADPH): SALWKB2_1250.
* Methylselenic acid => Methaneselenol. 2 NADPH + 2 H+ + Methylselenic acid <=> 2 NADP+ + 2 H2O + Methaneselenol (R09372, EC 1.8.1.9). Catalysed by thioredoxin reductase (NADPH): SALWKB2_1250.

Name of this pathway: Selenocompound metabolism - Snodgrassella alvi
KEGG pathway salv00450
Class: Metabolism > Metabolism of other amino acids
